L-threonine biosynthesis in Nocardioides dokdonensis FR1436

Class: Amino-acid biosynthesis. Proteins placed by automatic annotation (unreviewed entries).

Sub-pathway: L-threonine from L-aspartate
Step 1 of 5: aspartate kinase (EC 2.7.2.4). Genes: ask (I601_1530, A0A1A9GI97)
  L-aspartate + ATP = 4-phospho-L-aspartate + ADP [RHEA:23776]
Step 2 of 5: aspartate-semialdehyde dehydrogenase (EC 1.2.1.11). Genes: asd (I601_1531, A0A1A9GKI3)
  L-aspartate 4-semialdehyde + phosphate + NADP(+) = 4-phospho-L-aspartate + NADPH + H(+) [RHEA:24284]
Step 3 of 5: homoserine dehydrogenase (EC 1.1.1.3). Genes: hom (I601_3943, A0A1A9GSC3)
  L-homoserine + NAD(+) = L-aspartate 4-semialdehyde + NADH + H(+) [RHEA:15757]
  L-homoserine + NADP(+) = L-aspartate 4-semialdehyde + NADPH + H(+) [RHEA:15761]
Step 4 of 5: homoserine kinase (EC 2.7.1.39). Genes: thrB (I601_3941, A0A1A9GPW3)
  L-homoserine + ATP = O-phospho-L-homoserine + ADP + H(+) [RHEA:13985]
Step 5 of 5: threonine synthase (EC 4.2.3.1). Genes: thrC_2 (I601_3942, A0A1A9GRP5)
  O-phospho-L-homoserine + H2O = L-threonine + phosphate [RHEA:10840]
